EMBL GEMs Richelia intracellularis HH01: Alternate Carbon Metabolism
Organism: Richelia intracellularis HH01
37 reactions and 29 genes.
The model file names no subsystems; reactions are grouped by the subsystem or pathway that their identifiers have in BiGG, VMH, KEGG or MetaCyc, so a group may be only a fragment of its pathway.

1. 2hh24dd hydratase
   H2O + 2-Hydroxyhepta-2-4-dienedioate => 2,4-Dihydroxyhept-2-enedioate  (cytosol)

2. 2,4-dihydroxyhept-2-ene-1,7-dioic acid aldolase, EC 4.1.2.52
   2,4-Dihydroxyhept-2-enedioate => Pyruvate + Succinic semialdehyde  (cytosol)

3. N-acetyl-D-mannosamine kinase, EC 2.7.1.60
   N-Acetyl-D-mannosamine + ATP => N-Acetyl-D-mannosamine 6-phosphate + ADP + H+  (cytosol)

4. N-acetylmannosamine 6-phosphate epimerase, EC 5.1.3.9
   N-Acetyl-D-mannosamine 6-phosphate <=> N-Acetyl-D-glucosamine 6-phosphate  (cytosol)

5. L-fucose isomerase, EC 5.3.1.3
   D Arabinose <=> D-Ribulose  (cytosol)
   Genes: WP_008235165.1

6. 3,5-cyclic-nucleotide phosphodiesterase
   H2O + Cyclic diguanosine monophosphate => H+ + 5-Phosphoguanylyl(3->5)guanosine  (cytosol)
   Genes: WP_008234811.1 or WP_044304708.1 or WP_081606224.1

7. Cytidine hydrolase, EC 3.2.2.8
   Cytidine + H2O => Cytosine + D-Ribose  (cytosol)

8. Ribokinase, EC 2.7.1.15
   ATP + D-Ribose => ADP + H+ + Alpha-D-Ribose 5-phosphate  (cytosol)
   Genes: WP_008235387.1

9. Phosphopentomutase, EC 5.4.2, 5.4.2.2, 5.4.2.7
   Alpha-D-Ribose 1-phosphate <=> Alpha-D-Ribose 5-phosphate  (cytosol)
   Genes: WP_008231788.1 or WP_008232842.1

10. D-galactose 1-phosphatase, EC 3.1.3.94
   Alpha-D-Galactose 1-phosphate + H2O => D-Galactose + Phosphate  (periplasm)
   Genes: WP_008233638.1

11. Galactokinase, EC 2.7.1.6
   ATP + D-Galactose <=> ADP + Alpha-D-Galactose 1-phosphate + H+  (cytosol)

12. UDPglucose--hexose-1-phosphate uridylyltransferase, EC 2.7.7.12
   Alpha-D-Galactose 1-phosphate + UDPglucose <=> D-Glucose 1-phosphate + UDPgalactose  (cytosol)

13. Phosphoglucomutase, EC 5.4.2.5
   D-Glucose 1-phosphate <=> D-Glucose 6-phosphate  (cytosol)
   Genes: WP_008231788.1 or WP_008233620.1

14. UDPglucose 4-epimerase, EC 5.1.3.2
   UDPglucose <=> UDPgalactose  (cytosol)
   Genes: WP_008232500.1 or WP_008234345.1 or WP_008234998.1 or WP_044304731.1

15. Glycerol dehydrogenase, EC 1.1.1.6
   Glycerol + NAD+ => Dihydroxyacetone + H+ + NADH  (cytosol)
   Genes: WP_044304844.1

16. Hexokinase (D-fructose:ATP), EC 2.7.1.4
   ATP + D-Fructose => ADP + D-Fructose 6-phosphate + H+  (cytosol)
   Genes: WP_044304249.1

17. Mannose-6-phosphate isomerase, EC 5.3.1.8
   D-Mannose 6-phosphate <=> D-Fructose 6-phosphate  (cytosol)
   Genes: WP_008234575.1 or WP_044304879.1

18. Hydroxypyruvate reductase (NADH), EC 1.1.1.81
   H+ + Hydroxypyruvate + NADH => (R)-Glycerate + NAD+  (cytosol)
   Genes: WP_008232140.1 or WP_008233869.1

19. Hydroxypyruvate reductase (NADPH), EC 1.1.1.81
   H+ + Hydroxypyruvate + NADPH => (R)-Glycerate + NADP+  (cytosol)
   Genes: WP_008233869.1

20. Ketoinositol reductase
   Myo-Inositol + NADP+ <=> H+ + NADPH + 2-Inosose  (cytosol)
   Genes: WP_008235556.1

21. Lactaldehyde dehydrogenase, EC 1.2.1.22
   H2O + L-Lactaldehyde + NAD+ => 2 H+ + L-Lactate + NADH  (cytosol)

22. Lacaldehyde reductase (S-propane-1,2-diol forming), EC 1.1.1.77
   H+ + L-Lactaldehyde + NADH <=> (S)-Propane-1,2-diol + NAD+  (cytosol)
   Genes: WP_044305019.1

23. Maltooligosyltrehalose synthase (maltohexaose)
   Maltohexaose => Maltotetraosyltrehalose  (cytosol)
   Genes: WP_008235510.1

24. Maltooligosyltrehalose trehalohydrolase (maltotetraosyltrehalose)
   H2O + Maltotetraosyltrehalose => Maltotetraose + Trehalose  (cytosol)
   Genes: WP_008235514.1

25. Maltooligosyltrehalose synthase (maltotetraose)
   Maltotetraose => Maltosyltrehalose  (cytosol)
   Genes: WP_008235510.1

26. Maltooligosyltrehalose trehalohydrolase (maltosyltrehalose)
   H2O + Maltosyltrehalose => Maltose + Trehalose  (cytosol)
   Genes: WP_008235514.1

27. Amylomaltase (maltotriose), EC 2.4.1.25
   Maltose + Maltotriose => D-Glucose + Maltotetraose  (cytosol)

28. Maltose trehalose isomerase, EC 5.4.99.16
   Trehalose <=> Maltose  (cytosol)
   Genes: WP_008233176.1

29. Maltooligosyltrehalose synthase (maltoheptaose)
   Maltoheptaose => Maltopentaosyltrehalose  (cytosol)
   Genes: WP_008235510.1

30. Maltooligosyltrehalose trehalohydrolase (maltopentaosyltrehalose)
   H2O + Maltopentaosyltrehalose => Maltopentaose + Trehalose  (cytosol)
   Genes: WP_008235514.1

31. Maltooligosyltrehalose synthase (maltopentaose)
   Maltopentaose => Maltotriosyltrehalose  (cytosol)
   Genes: WP_008235510.1

32. Maltooligosyltrehalose trehalohydrolase (maltotriosyltrehalose)
   H2O + Maltotriosyltrehalose => Maltotriose + Trehalose  (cytosol)
   Genes: WP_008235514.1

33. Phosphoglycolate phosphatase, EC 3.1.3.18
   2-Phosphoglycolate + H2O => Glycolate + Phosphate  (cytosol)
   Genes: WP_008233117.1 or WP_008235077.1

34. Phosphomannomutase, EC 5.4.2.8
   D-Mannose 1-phosphate <=> D-Mannose 6-phosphate  (cytosol)
   Genes: WP_008232467.1 or WP_008235110.1

35. Phosphopentomutase 2 (deoxyribose), EC 5.4.2.7
   2-Deoxy-D-ribose 1-phosphate <=> 2-Deoxy-D-ribose 5-phosphate  (cytosol)

36. Deoxyribose-phosphate aldolase, EC 4.1.2.4
   2-Deoxy-D-ribose 5-phosphate => Acetaldehyde + Glyceraldehyde 3-phosphate  (cytosol)
   Genes: WP_008235095.1

37. Aldehyde dehydrogenase (acetaldehyde, NAD), EC 1.2.1.5
   Acetaldehyde + H2O + NAD+ => Acetate + 2 H+ + NADH  (cytosol)
   Genes: WP_044305019.1